# Stmn1
Organism: Mus musculus (translated from human by orthology)
Identifier: P54227
Protein name: Stathmin

Regulation collected from pathway and interaction resources:
1. Cdk1 (Cyclin-dependent kinase 1) activates Stmn1 [HPRD, HPRD-phos, PhosphoPoint, PhosphoSite, RLIMS-P, SIGNOR, Sparser, Wang, dbPTM, iPTMnet, phosphoELM; PMID 11135364, 16427064, 16964243, 17287340, 17693683, 17924679, 18212344, 18452278, 18491316, 18578522, 18669648, 18707149, 18767875, 19413330, 19415658, 19651622, 19664994, 19664995, 20058876, 20068231, 20230923, 8125092, 8325880, 8376365, 16083285, 16094384, 17081983, 8245003, 8325881, 93315482, 94064639, 9731215, 33839152, 1737801, 18187866, 18220336, 19690332]
2. Mapk3 (Mitogen-activated protein kinase 3) inhibits (majority of sources) or activates Stmn1 [HPRD, HPRD-phos, PhosphoPoint, PhosphoSite, SIGNOR, Wang, iPTMnet, phosphoELM; PMID 11135364, 16964243, 17287340, 17693683, 17924679, 18212344, 18452278, 18491316, 18669648, 18707149, 18767875, 19413330, 19415658, 19651622, 19664994, 19664995, 20058876, 20068231, 20230923, 8125092, 8325880, 8376365, 16083285, 16094384, 17081983, 8245003, 94064639, 9731215, 1737801, 19033656, 19162178, 25692552, 26505358, 30628717, 8144611, 8314790, 9712920]
3. Prkaca (cAMP-dependent protein kinase catalytic subunit alpha) inhibits Stmn1 [HPRD, HPRD-phos, PhosphoPoint, PhosphoSite, SIGNOR, iPTMnet, phosphoELM; PMID 16964243, 17287340, 17693683, 17924679, 18212344, 18452278, 18669648, 18767875, 19413330, 19415658, 19651622, 19664994, 19664995, 20068231, 8002936, 8376365, 10913145, 11415983, 17081983, 7925472, 8245003, 94064639, 17001604, 8125092]
4. Camk2a (Calcium/calmodulin-dependent protein kinase type II subunit alpha) inhibits (majority of sources) or activates Stmn1 [PhosphoSite, SIGNOR, Wang, iPTMnet; PMID 10913145, 11015208, 11058583, 14645234, 16554300, 19359244, 20110360, 21768358, 26087399, 26317901, 27041561, 27130664, 30320402, 30786936, 31546234, 7775478, 7925472, 8125092, 8245003, 9271428, 9686569, 16982419]
5. Csnk2a1 (Casein kinase II subunit alpha) acts on Stmn1 [HPRD, HPRD-phos, PhosphoPoint, PhosphoSite, iPTMnet, phosphoELM; PMID 16964243, 17287340, 17693683, 17924679, 18212344, 18452278, 18669648, 18767875, 19413330, 19415658, 19651622, 19664994, 19664995, 20068231, 8002936, 8376365, 10913145, 11415983, 17081983, 7925472, 8245003, 94064639]
6. Prkcb (Protein kinase C beta type) inhibits Stmn1 [BEL-Large-Corpus, HPRD, PhosphoPoint, PhosphoSite, SIGNOR, iPTMnet, phosphoELM; PMID 11135364, 16083285, 16094384, 16427064, 16964243, 17081983, 8125092, 8245003, 8325880, 8325881, 8376365, 93315482, 94064639, 9731215, 15212693, 7637391, 9271428]
7. Pak1 inhibits Stmn1 [HPRD, InnateDB, PhosphoNetworks, PhosphoSite, REACH, RLIMS-P, SIGNOR, Sparser, iPTMnet, phosphoELM; PMID 14645234, 10913145, 16964243, 17081983, 7925472, 8002936, 8245003, 8376365, 94064639, 19162178, 19165420, 19925864, 20621182, 22315597, 29209279]
8. Mapk13 (Mitogen-activated protein kinase 13) inhibits (majority of sources) or activates Stmn1 [HPRD, NCI-PID, PhosphoNetworks, PhosphoSite, SIGNOR, Wang, iPTMnet, phosphoELM; PMID 11135364, 16083285, 16094384, 16427064, 16964243, 17081983, 8125092, 8245003, 8325880, 8325881, 8376365, 93315482, 94064639, 9731215]
9. Cdk5 (Cyclin-dependent kinase 5) inhibits Stmn1 [HPRD, PhosphoSite, REACH, SIGNOR, Sparser, iPTMnet, phosphoELM; PMID 16925597, 20630875, 26708747, 26944284]
10. Camk4 inhibits (majority of sources) or activates Stmn1 [HPRD, PhosphoSite, REACH, SIGNOR, Sparser, Wang, iPTMnet, phosphoELM; PMID 10366852, 22108198, 7925472]
11. Aurkb (Aurora kinase B) activates Stmn1 [NCI-PID, PhosphoPoint, Wang; PMID 16537398, 17199039]
12. Mapk1 (Mitogen-activated protein kinase 1) inhibits (majority of sources) or activates Stmn1 [HPRD, KEGG, PhosphoSite, RLIMS-P, SIGNOR, Wang, iPTMnet, phosphoELM; PMID 20630875, 26881937]
13. Mapk8 inhibits Stmn1 [HPRD, PhosphoSite, SIGNOR, Sparser, iPTMnet, phosphoELM; PMID 20630875, 30087586]
14. Uhmk1 (Serine/threonine-protein kinase Kist) inhibits Stmn1 [HPRD, PhosphoPoint, PhosphoSite, SIGNOR, iPTMnet, phosphoELM; PMID 7724523, 19033656]
15. Aurka (Aurora kinase A) inhibits Stmn1 [PhosphoPoint, SIGNOR; PMID 33037191]
16. Camk2b inhibits (majority of sources) or activates Stmn1 [HPRD, PhosphoSite, SIGNOR, Wang, iPTMnet, phosphoELM; PMID 9686569]
17. Cdk2 (Cyclin-dependent kinase 2) acts on Stmn1 [HPRD, NetworKIN, PhosphoSite, iPTMnet, phosphoELM; PMID 17570479]
18. Mapk14 (Mitogen-activated protein kinase 14) acts on Stmn1 [NetworKIN, iPTMnet; PMID 17570479]
19. Mapk9 (Mitogen-activated protein kinase 9) inhibits Stmn1 [HPRD, PhosphoSite, SIGNOR, iPTMnet, phosphoELM; PMID 20630875]
20. Piwil1 (Piwi-like protein 1) acts on Stmn1 [Lit-BM-17, REACH; PMID 26317901]
21. Prkacb (cAMP-dependent protein kinase catalytic subunit beta) activates Stmn1 [NetworKIN, Wang; PMID 17570479]
22. Ptp4a3 (Protein tyrosine phosphatase type IVA 3) acts on Stmn1 [DEPOD; PMID 20806969]
23. Rps6ka3 (Ribosomal protein S6 kinase alpha-3) acts on Stmn1 [NetworKIN, PhosphoSite; PMID 17570479]
24. Signalling regulators without a cited paper, each activates Stmn1: Camk2g, Ccnb1, Cd2, Pbx1, Prkar1a, Prkar1b, Prkar2a, Prkar2b [Wang]
25. Signalling regulators without a cited paper, each acts on Stmn1: Cdk10, Cdk11b, Cdk12, Cdk16, Cdk17, Cdk18, Cdk19, Cdk20, Cdk4, Cdk6, Cdk7, Cdk8, Cdk9, Mapk15, Mapk4, Mapk6, Mapk7, Nlk, Prkx [HPRD, PhosphoSite, phosphoELM]; Mapk11, Mapk12 [iPTMnet]; Prkg1 [PhosphoSite]
26. E2f4 (Transcription factor E2F4) induces transcription of Stmn1 [DoRothEA-A, ExTRI, HTRIdb, NTNU.Curated, PAZAR, RegNetwork, TRED, DoRothEA confidence A; PMID 12446714, 17531812, 21247883]
27. Jun (Transcription factor Jun) induces transcription of Stmn1 [ExTRI, JASPAR, TRRUST, DoRothEA confidence A; PMID 15474303, 17182846]
28. Ar (Androgen receptor) regulates transcription of Stmn1 [HTRIdb; PMID 20610535]
29. Creb1 (Cyclic AMP-responsive element-binding protein 1) induces transcription of Stmn1 [TRRUST, DoRothEA confidence D; PMID 23000483]
30. E2f1 (Transcription factor E2F1) induces transcription of Stmn1 [ARACNe-GTEx, ExTRI, NTNU.Curated, Pavlidis2021, ReMap, DoRothEA confidence C; PMID 22911364]
31. Egr1 (Early growth response protein 1) induces transcription of Stmn1 [ExTRI, NTNU.Curated, PAZAR, ReMap, TRRUST, DoRothEA confidence A; PMID 19786090]
32. Klf10 (Krueppel-like factor 10) represses transcription of Stmn1 [TRRUST, DoRothEA confidence D; PMID 18930345]
33. Lyl1 (Protein lyl-1) induces transcription of Stmn1 [ExTRI, TRRUST, DoRothEA confidence D; PMID 23000483]
34. Myc (Myc proto-oncogene protein) induces transcription of Stmn1 [DoRothEA-A, HTRI, HTRIdb, RegNetwork, TRED, DoRothEA confidence A; PMID 12695333]
35. Tfdp1 (Transcription factor Dp-1) induces transcription of Stmn1 [ARACNe-GTEx, ExTRI, NTNU.Curated, ReMap, DoRothEA confidence C; PMID 22911364]
36. Phosphorylation at Ser16 by Prkaca [HPRD, KEA, PhosphoSite, SIGNOR, phosphoELM; PMID 16964243, 17287340, 17693683, 17924679, 18212344, 18452278, 18669648, 18767875, 19413330, 19415658, 19651622, 19664994, 19664995, 20068231, 8002936, 8376365, 10913145, 17081983, 7925472, 8245003, 94064639, 8125092]; Csnk2a1 [HPRD, KEA, PhosphoSite, phosphoELM; PMID 16964243, 17287340, 17693683, 17924679, 18212344, 18452278, 18669648, 18767875, 19413330, 19415658, 19651622, 19664994, 19664995, 20068231, 8002936, 8376365, 10913145, 17081983, 7925472, 8245003, 94064639]; Pak1 [HPRD, KEA, PhosphoNetworks, PhosphoSite, REACH, RLIMS-P, SIGNOR, Sparser, phosphoELM; PMID 10913145, 16964243, 17081983, 7925472, 8002936, 8245003, 8376365, 94064639, 14645234, 19162178, 19165420, 20621182, 29209279]; Camk4 [HPRD, PhosphoSite, REACH, SIGNOR, Sparser, phosphoELM; PMID 10366852, 22108198, 7925472]; Camk2a [PhosphoSite, SIGNOR; PMID 16982419, 9686569]; Camk4 [SIGNOR; PMID 7925472]; Pak1 [SIGNOR; PMID 14645234]; Camk2b [HPRD, PhosphoSite, SIGNOR, phosphoELM; PMID 9686569]; Rps6ka3 [PhosphoSite]
37. Phosphorylation at Ser25 by Cdk1 [HPRD, KEA, PhosphoSite, SIGNOR, dbPTM, phosphoELM; PMID 11135364, 16964243, 17287340, 17693683, 17924679, 18212344, 18452278, 18491316, 18669648, 18707149, 18767875, 19413330, 19415658, 19651622, 19664994, 19664995, 20058876, 20068231, 20230923, 8125092, 8325880, 8376365, 16083285, 16094384, 17081983, 8245003, 94064639, 9731215, 1737801, 18220336, 19690332]; Mapk3 [HPRD, KEA, PhosphoSite, SIGNOR, phosphoELM; PMID 11135364, 16964243, 17287340, 17693683, 17924679, 18212344, 18452278, 18491316, 18669648, 18707149, 18767875, 19413330, 19415658, 19651622, 19664994, 19664995, 20058876, 20068231, 20230923, 8125092, 8325880, 8376365, 16083285, 16094384, 17081983, 8245003, 94064639, 9731215]; Prkcb [HPRD, KEA, PhosphoSite, SIGNOR, phosphoELM; PMID 11135364, 16083285, 16094384, 16964243, 17081983, 8125092, 8245003, 8325880, 8376365, 94064639, 9731215, 7637391, 9271428]; Mapk13 [HPRD, KEA, NCI-PID, PhosphoNetworks, PhosphoSite, SIGNOR, phosphoELM; PMID 11135364, 16083285, 16094384, 16964243, 17081983, 8125092, 8245003, 8325880, 8376365, 94064639, 9731215]; Mapk1 [HPRD, PhosphoSite, RLIMS-P, phosphoELM; PMID 26881937]; Cdk5 [PhosphoSite, REACH, Sparser; PMID 16925597]; Mapk9 [HPRD, PhosphoSite, phosphoELM]; Mapk8 [HPRD, PhosphoSite, phosphoELM]; Cdk2 [HPRD, PhosphoSite, phosphoELM]; Mapk8 [PhosphoSite]; Nlk [HPRD, PhosphoSite, phosphoELM]; Mapk6 [HPRD, PhosphoSite, phosphoELM]; Mapk4 [HPRD, PhosphoSite, phosphoELM]; Mapk7 [HPRD, PhosphoSite, phosphoELM]; Mapk15 [HPRD, PhosphoSite, phosphoELM]
38. Phosphorylation at Ser38 by Cdk1 [HPRD, KEA, PhosphoSite, RLIMS-P, SIGNOR, Sparser, dbPTM, phosphoELM; PMID 16427064, 16964243, 17287340, 17693683, 17924679, 18212344, 18452278, 18491316, 18578522, 18669648, 18767875, 19413330, 19415658, 19651622, 19664994, 19664995, 20058876, 20068231, 20230923, 8125092, 8376365, 17081983, 8245003, 8325881, 93315482, 9731215, 1737801, 18187866, 19690332, 8325880]; Prkcb [BEL-Large-Corpus, HPRD, KEA, PhosphoSite, SIGNOR, phosphoELM; PMID 16427064, 16964243, 17081983, 8125092, 8245003, 8325880, 8325881, 8376365, 93315482, 9731215, 15212693, 7637391, 9271428]; Mapk13 [HPRD, KEA, NCI-PID, PhosphoNetworks, PhosphoSite, SIGNOR, phosphoELM; PMID 16427064, 16964243, 17081983, 8125092, 8245003, 8325880, 8325881, 8376365, 93315482, 9731215]; Pak1 [HPRD, PhosphoSite, REACH, SIGNOR, Sparser, phosphoELM; PMID 10913145, 19162178, 19925864, 20621182]; Cdk5 [HPRD, PhosphoSite, REACH, SIGNOR, Sparser, phosphoELM; PMID 16925597, 20630875, 26708747, 26944284]; Pak1 [SIGNOR; PMID 10913145, 19162178]; Mapk8 [HPRD, PhosphoSite, SIGNOR, Sparser, phosphoELM; PMID 20630875, 30087586]; Uhmk1 [HPRD, PhosphoSite, SIGNOR, phosphoELM; PMID 19033656]; Mapk10 [SIGNOR; PMID 20630875]; Mapk3 [HPRD, PhosphoSite, SIGNOR, phosphoELM; PMID 9731215]; Mapk1 [HPRD, PhosphoSite, SIGNOR, phosphoELM; PMID 20630875]; Mapk9 [HPRD, PhosphoSite, SIGNOR, phosphoELM; PMID 20630875]; Cdk2 [HPRD, PhosphoSite, phosphoELM]; Mapk8 [PhosphoSite]; Nlk [HPRD, PhosphoSite, phosphoELM]; Cdk9 [HPRD, PhosphoSite, phosphoELM]; Mapk6 [HPRD, PhosphoSite, phosphoELM]; Mapk4 [HPRD, PhosphoSite, phosphoELM]; Mapk7 [HPRD, PhosphoSite, phosphoELM]; Mapk15 [HPRD, PhosphoSite, phosphoELM]; Cdk10 [HPRD, PhosphoSite, phosphoELM]; Cdk4 [HPRD, PhosphoSite, phosphoELM]; Cdk6 [HPRD, PhosphoSite, phosphoELM]; Cdk7 [HPRD, PhosphoSite, phosphoELM]; Cdk8 [HPRD, PhosphoSite, phosphoELM]; Cdk19 [HPRD, PhosphoSite, phosphoELM]; Cdk11b [HPRD, PhosphoSite, phosphoELM]; Cdk12 [HPRD, PhosphoSite, phosphoELM]; Cdk16 [HPRD, PhosphoSite, phosphoELM]; Cdk17 [HPRD, PhosphoSite, phosphoELM]; Cdk18 [HPRD, PhosphoSite, phosphoELM]; Cdk20 [HPRD, PhosphoSite, phosphoELM]
39. Phosphorylation at Ser63 by Prkaca [HPRD, KEA, PhosphoSite, SIGNOR, phosphoELM; PMID 17287340, 17924679, 18212344, 18669648, 18767875, 19651622, 20068231, 8002936, 8376365, 10913145, 11415983, 17081983, 8125092]; Csnk2a1 [HPRD, KEA, PhosphoSite, phosphoELM; PMID 17287340, 17924679, 18212344, 18669648, 18767875, 19651622, 20068231, 8002936, 8376365, 10913145, 11415983, 17081983]; Prkg1 [PhosphoSite]; Prkx [HPRD, PhosphoSite, phosphoELM]
40. Binding partners, no direction known: Hspa5 [HINT, HPRD, SPIKE; PMID 10197448, 26496610, 7724523, 16713569]; Hspa8 [BioGRID, HINT, HPRD, SPIKE; PMID 10197448, 29568061, 16713569]; Siva1 [BioGRID, Lit-BM-17; PMID 26497317, 21768358]; Ubqln4 [HPRD, SPIKE; PMID 16713569]